MapMan bin: Protein modification > phosphorylation > TKL protein kinase superfamily > protein kinase (LRR-III)
Species: Saccharum spontaneum
Database: MapMan bin assignment (PLAZA 5.0)
Identifier: 18.4.1.3
Parent bin: Protein modification > phosphorylation > TKL protein kinase superfamily

Genes assigned to this bin (86):
Sspon.07G0033960-1C, Sspon.04G0006980-4D, Sspon.01G0008950-3D, Sspon.03G0024410-4D, Sspon.01G0014710-1A, Sspon.01G0008560-2B, Sspon.07G0016760-3C, Sspon.02G0000900-2D, Sspon.05G0005890-1A, Sspon.04G0017200-2P, Sspon.06G0004620-3D, Sspon.07G0016760-1A, Sspon.07G0005600-2C, Sspon.02G0033710-1T, Sspon.01G0014710-2B, Sspon.04G0006980-1A, Sspon.02G0018180-3C, Sspon.02G0018180-4D, Sspon.06G0019650-1B, Sspon.06G0017320-3D, Sspon.03G0013960-1A, Sspon.05G0009770-3D, Sspon.05G0005890-4D, Sspon.03G0024410-3C, Sspon.03G0013960-2B,
Sspon.02G0018300-1A, Sspon.05G0009770-1A, Sspon.08G0019890-3D, Sspon.05G0009770-2B, Sspon.01G0008950-1P, Sspon.02G0018300-3C, Sspon.03G0003850-1A, Sspon.06G0019650-2D, Sspon.04G0017200-1A, Sspon.07G0016760-2B, Sspon.06G0004620-2C, Sspon.04G0017200-2B, Sspon.05G0002310-1A, Sspon.07G0016760-4D, Sspon.08G0009790-2B, Sspon.01G0007740-3D, Sspon.08G0019890-1B, Sspon.08G0019890-2C, Sspon.02G0018180-1A, Sspon.08G0019890-1P, Sspon.08G0022450-2D, Sspon.06G0006160-3D, Sspon.02G0018300-1P, Sspon.05G0005890-3C, Sspon.05G0005890-2B,
Sspon.01G0008950-2B, Sspon.03G0024410-2B, Sspon.05G0002310-4D, Sspon.02G0033710-1B, Sspon.06G0004620-1A, Sspon.02G0038090-1B, Sspon.04G0017200-3C, Sspon.02G0018180-2B, Sspon.01G0008950-1A, Sspon.08G0009790-1A, Sspon.04G0017200-1P, Sspon.01G0014710-3C, Sspon.08G0022450-1B, Sspon.07G0021120-3D, Sspon.07G0021120-1B, Sspon.04G0006980-1P, Sspon.07G0021120-2C, Sspon.04G0021440-1B, Sspon.02G0018300-2B, Sspon.07G0016760-1P, Sspon.05G0002310-2B, Sspon.07G0033960-2D, Sspon.02G0018300-4D, Sspon.06G0001630-2C, Sspon.02G0033710-2C,
Sspon.05G0009770-1P, Sspon.01G0052720-1C, Sspon.02G0015000-1A, Sspon.04G0006980-3C, Sspon.04G0006980-2B, Sspon.07G0005600-1A, Sspon.08G0019890-2P, Sspon.06G0001630-1A, Sspon.07G0033960-1P, Sspon.02G0038090-2D, Sspon.01G0007740-1A
